Galactose metabolism in Posidoniimonas polymericola

Class: Carbohydrate metabolism. Proteins placed by automatic annotation (unreviewed entries).

Member: UDP-glucose 4-epimerase (EC 5.1.3.2). Genes: galE (Pla123a_24690, A0A5C5YQ21)
  UDP-alpha-D-glucose = UDP-alpha-D-galactose [RHEA:22168]
